One subsystem of EMBL GEMs Photobacterium halotolerans DSM 18316, a genome-scale metabolic model of Photobacterium halotolerans DSM 18316: 3 reactions and 3 genes.
The model file names no subsystems; reactions are grouped by the subsystem or pathway that their identifiers have in BiGG, VMH, KEGG or MetaCyc, so a group may be only a fragment of its pathway.

1. Glycerol-3-phosphate dehydrogenase (FAD), EC 1.1.99.5
   FAD + Glycerol 3-phosphate → Dihydroxyacetone phosphate + FADH2  (cytosol)
   Genes: WP_051287830.1

2. Inositol 2-dehydrogenase, EC 1.1.1.18
   Myo-Inositol + NAD+ → H+ + NADH + 2-Inosose  (cytosol)
   Genes: WP_081669127.1

3. 3-oxoacid CoA-transferase (Succinyl-CoA: acetoacetate), EC 2.8.3.5
   Acetoacetate + Succinyl-CoA → Acetoacetyl-CoA + Succinate  (cytosol)
   Genes: WP_027253060.1

Subsystem: Central Metabolism